maker-scaffold00608-augustus-gene-0.31 targets (part 2 of 16)
Castanea mollissima, PlantRegMap

Genes with the motif in their promoter, continued:
g7725, g58432, g2014, g31976, g46480, maker-scaffold00001-augustus-gene-2.49, g58001, augustus_masked-scaffold11988-abinit-gene-0.2, g46623, g76737, maker-scaffold07034-snap-gene-0.25, g36894, maker-scaffold02770-snap-gene-0.24, g1642, g20722, g68260, g58892, maker-scaffold00895-augustus-gene-0.35, g29227, g18544, g4114, g50135, augustus_masked-scaffold02923-abinit-gene-0.10, g55992, g13834,
g38945, augustus_masked-scaffold01111-abinit-gene-0.7, maker-scaffold03832-snap-gene-0.22, augustus_masked-scaffold01778-abinit-gene-0.10, g37998, g45201, maker-scaffold02829-snap-gene-0.29, g28860, augustus_masked-scaffold06329-abinit-gene-0.0, augustus_masked-scaffold01043-abinit-gene-0.7, maker-scaffold20232-augustus-gene-0.3, maker-scaffold15941-snap-gene-0.3, g59542, snap_masked-scaffold09844-abinit-gene-0.3, g3621, maker-scaffold04635-snap-gene-0.20, g29438, g66556, g19715, augustus_masked-scaffold22845-abinit-gene-0.0, g65138, augustus_masked-scaffold09633-abinit-gene-0.2, snap_masked-scaffold15932-abinit-gene-0.2, g45914, maker-scaffold09036-augustus-gene-0.7,
maker-scaffold03626-augustus-gene-0.22, g1126, maker-scaffold06008-snap-gene-0.20, maker-scaffold08667-augustus-gene-0.5, augustus_masked-scaffold03366-abinit-gene-0.1, g14894, augustus_masked-scaffold00481-abinit-gene-0.0, snap_masked-scaffold00165-abinit-gene-1.17, g41078, g1974, maker-scaffold00788-augustus-gene-0.44, g16621, g12784, maker-scaffold03877-snap-gene-0.22, g2194, g25785, g70821, snap_masked-scaffold12551-abinit-gene-0.2, g319, maker-scaffold02762-augustus-gene-0.21, g27667, g2023, g40383, g42761, g24056,
g18054, augustus_masked-scaffold02431-abinit-gene-0.0, g6455, g60735, g14883, g4044, maker-scaffold00057-augustus-gene-1.53, g16693, g47109, g3964, g40324, g55614, g16590, g66820, g79305, augustus_masked-scaffold18630-abinit-gene-0.0, g34274, g53525, maker-scaffold23371-augustus-gene-0.4, g28752, g9752, g48442, maker-scaffold00158-snap-gene-1.52, maker-scaffold02802-augustus-gene-0.20, augustus_masked-scaffold04283-abinit-gene-0.2,
maker-scaffold04954-snap-gene-0.17, g678, augustus_masked-scaffold00602-abinit-gene-0.15, g69799, g15327, g32033, g22447, augustus_masked-scaffold00130-abinit-gene-0.9, g30299, maker-scaffold00487-snap-gene-0.35, maker-scaffold01582-snap-gene-0.41, maker-scaffold01378-snap-gene-0.28, augustus_masked-scaffold07068-abinit-gene-0.1, maker-scaffold02991-snap-gene-0.29, maker-scaffold00092-snap-gene-1.45, g74887, maker-scaffold18068-augustus-gene-0.10, augustus_masked-scaffold31799-abinit-gene-0.0, g65299, g44191, augustus_masked-scaffold01026-abinit-gene-0.5, g34426, maker-scaffold08161-augustus-gene-0.7, maker-scaffold08648-snap-gene-0.4, augustus_masked-scaffold12254-abinit-gene-0.0,
augustus_masked-scaffold00793-abinit-gene-0.7, maker-scaffold00085-snap-gene-1.49, snap_masked-scaffold00810-abinit-gene-0.29, g41359, maker-scaffold04072-augustus-gene-0.15, maker-scaffold05070-augustus-gene-0.14, maker-scaffold06331-snap-gene-0.21, g66860, g63955, augustus_masked-scaffold07288-abinit-gene-0.0, g78649, augustus_masked-scaffold02431-abinit-gene-0.5, g44478, g17603, augustus_masked-scaffold00485-abinit-gene-0.0, g39497, augustus_masked-scaffold11352-abinit-gene-0.1, g60062, g17482, g23722, maker-scaffold04669-snap-gene-0.20, g23373, g63941, g59532, g24555,
augustus_masked-scaffold10349-abinit-gene-0.2, g27464, g34292, g5923, maker-scaffold01925-snap-gene-0.30, g74092, g14599, maker-scaffold01001-snap-gene-0.36, augustus_masked-scaffold03931-abinit-gene-0.3, g21362, g62249, augustus_masked-scaffold16588-abinit-gene-0.2, g51112, g34997, maker-scaffold01659-snap-gene-0.25, g17675, augustus_masked-scaffold01081-abinit-gene-0.1, g30466, augustus_masked-scaffold09032-abinit-gene-0.0, augustus_masked-scaffold02907-abinit-gene-0.6, g38124, g38654, maker-scaffold11028-augustus-gene-0.5, maker-scaffold01766-augustus-gene-0.13, g2163,
g26904, g55093, maker-scaffold00181-augustus-gene-1.43, maker-scaffold07163-snap-gene-0.13, g37435, g61549, g3087, g28981, snap_masked-scaffold02929-abinit-gene-0.14, g1714, g24722, g25534, maker-scaffold04568-augustus-gene-0.13, g29907, g8509, g1769, g69779, g12405, maker-scaffold00935-snap-gene-0.33, g19944, g61093, snap_masked-scaffold01844-abinit-gene-0.12, maker-scaffold01513-augustus-gene-0.30, augustus_masked-scaffold00991-abinit-gene-0.13, maker-scaffold01184-snap-gene-0.31,
g50728, g27643, maker-scaffold06157-snap-gene-0.10, maker-scaffold02494-augustus-gene-0.17, g65, snap_masked-scaffold01827-abinit-gene-0.21, g11933, maker-scaffold03995-augustus-gene-0.13, augustus_masked-scaffold34877-abinit-gene-0.0, g59069, maker-scaffold03603-augustus-gene-0.23, g74512, g2165, maker-scaffold00142-snap-gene-0.21, g28834, g12853, maker-scaffold04055-augustus-gene-0.19, g35612, maker-scaffold00344-augustus-gene-0.29, g39559, snap_masked-scaffold00451-abinit-gene-0.19, g14274, maker-scaffold04988-snap-gene-0.22, g33730, maker-scaffold16273-snap-gene-0.8,
g33196, g40966, maker-scaffold01035-augustus-gene-0.33, maker-scaffold14550-snap-gene-0.8, g15410, g73129, g32330, g4463, maker-scaffold00093-augustus-gene-1.46, augustus_masked-scaffold02244-abinit-gene-0.3, g34270, augustus_masked-scaffold16759-abinit-gene-0.1, g65117, g37118, g6114, g54339, g71901, g70404, maker-scaffold01680-snap-gene-0.33, augustus_masked-scaffold11542-abinit-gene-0.2, g45230, g52575, g2043, augustus_masked-scaffold09421-abinit-gene-0.2, g28188,
augustus_masked-scaffold07702-abinit-gene-0.5, g55066, g34603, g28837, g49033, augustus_masked-scaffold02797-abinit-gene-0.0, g13499, g630, maker-scaffold02725-augustus-gene-0.27, g76978, g3438, g52024, maker-scaffold09581-snap-gene-0.12, g72630, maker-scaffold01074-snap-gene-0.36, g39292, g67711, g24302, g4237, maker-scaffold19827-snap-gene-0.2, g57640, snap_masked-scaffold11418-abinit-gene-0.5, g49946, g10489, g74188,
maker-scaffold14467-augustus-gene-0.5, g30873, g63399, maker-scaffold04371-snap-gene-0.18, g52358, g27541, maker-scaffold08224-snap-gene-0.16, augustus_masked-scaffold23535-abinit-gene-0.0, maker-scaffold01431-augustus-gene-0.23, g10755, g48182, g63498, g15453, g19157, g61695, g38812, maker-scaffold12872-snap-gene-0.3, g14000, maker-scaffold03527-snap-gene-0.23, g59230, g25528, g3983, g63772, g38154, g24692,
maker-scaffold01207-augustus-gene-0.37, snap_masked-scaffold03568-abinit-gene-0.10, g46960, g10173, g46159, g2528, g39019, g25426, g66707, g55631, g70353, augustus_masked-scaffold03202-abinit-gene-0.8, g14384, maker-scaffold13309-augustus-gene-0.8, g21080, g28074, g43618, g17620, maker-scaffold04339-snap-gene-0.19, maker-scaffold10735-augustus-gene-0.8, g54843, maker-scaffold02769-snap-gene-0.25, g8743, g18412, maker-scaffold01023-augustus-gene-0.26,
g69632, g34457, g27313, augustus_masked-scaffold00332-abinit-gene-1.1, maker-scaffold00393-augustus-gene-1.10, maker-scaffold11872-augustus-gene-0.6, g32706, g37135, augustus_masked-scaffold28296-abinit-gene-0.0, g5662, maker-scaffold00060-snap-gene-1.70, maker-scaffold10504-snap-gene-0.8, maker-scaffold01329-snap-gene-0.24, g10761, g14340, g17286, g13589, g47642, maker-scaffold10562-snap-gene-0.4, maker-scaffold00068-augustus-gene-0.47, snap_masked-scaffold07786-abinit-gene-0.8, g78383, g8848, g69714, g37301,
maker-scaffold01024-augustus-gene-0.32, maker-scaffold07842-augustus-gene-0.7, g63034, g1756, g7538, g32660, g20492, g42871, g34626, augustus_masked-scaffold26023-abinit-gene-0.0, g43651, maker-scaffold39748-augustus-gene-0.2, g32324, g58087, g16508, g54817, maker-scaffold03162-augustus-gene-0.21, maker-scaffold09418-snap-gene-0.4, g4848, g71640, augustus_masked-scaffold09382-abinit-gene-0.0, g72119, g7934, maker-scaffold02003-augustus-gene-0.21, maker-scaffold02159-snap-gene-0.34,
maker-scaffold23930-augustus-gene-0.3, g33394, g27787, g13577, maker-scaffold01631-augustus-gene-0.37, g51540, augustus_masked-scaffold03454-abinit-gene-0.5, g64933, maker-scaffold00078-snap-gene-0.53, maker-scaffold04545-augustus-gene-0.16, maker-scaffold02707-snap-gene-0.30, g33812, g30240, maker-scaffold10192-snap-gene-0.11, g48557, g11354, g24205, augustus_masked-scaffold02774-abinit-gene-0.8, g67855, g56448, g7868, g8348, g25349, g62514, augustus_masked-scaffold01491-abinit-gene-0.6,
g78314, g43712, g9125, g51350, augustus_masked-scaffold00021-abinit-gene-2.4, g6121, maker-scaffold26739-snap-gene-0.4, g74463, g33032, g29568, g62505, g30920, g4389, g44273, g47482, g65609, g29350, g1143, g56652, g4324, g57813, g1611, g27726, maker-scaffold01798-snap-gene-0.22, g64024,
g8447, maker-scaffold01469-augustus-gene-0.28, maker-scaffold02698-augustus-gene-0.21, g16489, augustus_masked-scaffold22237-abinit-gene-0.1, g61730, maker-scaffold04752-snap-gene-0.13, g12067, g31267, augustus_masked-scaffold06851-abinit-gene-0.3, g68976, g72987, augustus_masked-scaffold09572-abinit-gene-0.0, maker-scaffold03573-augustus-gene-0.32, g73815, g43203, g23184, g12093, g18952, g26239, g4241, maker-scaffold00487-augustus-gene-0.31, g69869, augustus_masked-scaffold09890-abinit-gene-0.1, g20689,
g13704, maker-scaffold06030-snap-gene-0.10, maker-scaffold11853-augustus-gene-0.5, g2907, maker-scaffold19685-augustus-gene-0.3, g55417, augustus_masked-scaffold00111-abinit-gene-1.8, maker-scaffold16132-snap-gene-0.4, g58323, g35550, maker-scaffold15076-augustus-gene-0.6, g23509, snap_masked-scaffold20796-abinit-gene-0.2, g51416, maker-scaffold03113-augustus-gene-0.15, g18233, maker-scaffold12242-snap-gene-0.7, g53039, g42638, g40764, maker-scaffold00373-augustus-gene-0.36, maker-scaffold06408-snap-gene-0.15, maker-scaffold08970-augustus-gene-0.5, g29098, g11964,
g31912, g43293, g14033, g52525, maker-scaffold02306-snap-gene-0.24, augustus_masked-scaffold02416-abinit-gene-0.6, maker-scaffold01157-snap-gene-0.41, maker-scaffold04739-augustus-gene-0.10, augustus_masked-scaffold17063-abinit-gene-0.1, g59710, g5520, maker-scaffold21994-augustus-gene-0.6, g42577, g27721, g53711, maker-scaffold04026-snap-gene-0.15, augustus_masked-scaffold16923-abinit-gene-0.2, maker-scaffold09905-snap-gene-0.7, augustus_masked-scaffold11955-abinit-gene-0.3, maker-scaffold23975-snap-gene-0.3, snap_masked-scaffold04430-abinit-gene-0.8, maker-scaffold01395-snap-gene-0.46, g63999, maker-scaffold00348-augustus-gene-0.35, g56142,
g36868, g14297, g42505, g21045, g32875, maker-scaffold03292-augustus-gene-0.14, g2913, augustus_masked-scaffold02028-abinit-gene-0.3, maker-scaffold09957-snap-gene-0.26, g9514, augustus_masked-scaffold26813-abinit-gene-0.0, maker-scaffold00506-augustus-gene-0.25, g52955, g13508, augustus_masked-scaffold10719-abinit-gene-0.0, snap_masked-scaffold09305-abinit-gene-0.6, g11698, g58710, g4698, maker-scaffold06906-snap-gene-0.18, g57236, g4072, augustus_masked-scaffold00770-abinit-gene-0.7, maker-scaffold01658-snap-gene-0.30, maker-scaffold07216-augustus-gene-0.9,
g9445, g59633, snap_masked-scaffold01737-abinit-gene-0.23, maker-scaffold12171-augustus-gene-0.5, g7791, augustus_masked-scaffold10442-abinit-gene-0.0, maker-scaffold00017-augustus-gene-2.29, g2280, augustus_masked-scaffold01548-abinit-gene-0.13, maker-scaffold11948-snap-gene-0.9, maker-scaffold13325-augustus-gene-0.6, g38470, g68283, maker-scaffold08519-snap-gene-0.17, g39639, maker-scaffold25814-snap-gene-0.2, maker-scaffold04987-augustus-gene-0.15, g41028, g31115, g61959, maker-scaffold00455-augustus-gene-0.43, g5943, g54599, maker-scaffold02077-snap-gene-0.43, maker-scaffold09500-augustus-gene-0.8,
maker-scaffold05986-snap-gene-0.21, g289, maker-scaffold00359-augustus-gene-0.33, g8267, g2772, g64153, g57990, g38489, g44367, g19929, g34614, g35611, g9274, g60557, maker-scaffold06625-snap-gene-0.9, maker-scaffold01376-augustus-gene-0.40, augustus_masked-scaffold02488-abinit-gene-0.12, g2997, g70481, g40773, g19886, g44806, maker-scaffold00384-snap-gene-0.37, maker-scaffold00830-augustus-gene-0.42, g3136,
g31459, g69718, g23187, maker-scaffold16915-augustus-gene-0.5, g60626, augustus_masked-scaffold04650-abinit-gene-0.1, maker-scaffold04581-augustus-gene-0.9, g34985, g44306, g28494, g12192, maker-scaffold01768-snap-gene-0.39, maker-scaffold02414-augustus-gene-0.15, g29221, g21783, g30908, maker-scaffold00965-augustus-gene-0.44, maker-scaffold03371-snap-gene-0.26, g28990, g69052, g67509, maker-scaffold07444-snap-gene-0.12, augustus_masked-scaffold03795-abinit-gene-0.3, g39845, maker-scaffold01103-snap-gene-0.32,
g48967, g41814, g70406, maker-scaffold00018-augustus-gene-1.48, maker-scaffold03372-snap-gene-0.29, g52177, g37172, maker-scaffold03843-augustus-gene-0.14, augustus_masked-scaffold03093-abinit-gene-0.2, g41289, augustus_masked-scaffold03301-abinit-gene-0.5, maker-scaffold01075-augustus-gene-0.44, g42775, g18502, maker-scaffold14018-snap-gene-0.7, snap_masked-scaffold04816-abinit-gene-0.13, maker-scaffold02734-snap-gene-0.12, maker-scaffold04142-snap-gene-0.17, maker-scaffold22091-snap-gene-0.3, g14008, g14220, g1007, g7917, g21415, g57943,
g38364, snap_masked-scaffold00113-abinit-gene-0.43, maker-scaffold09553-snap-gene-0.8, g57544, maker-scaffold00557-augustus-gene-0.20, g59706, maker-scaffold00436-augustus-gene-0.32, g67619, maker-scaffold26112-snap-gene-0.4, g59171, g1654, g25543, maker-scaffold04715-augustus-gene-0.7, maker-scaffold00856-snap-gene-0.41, g28402, maker-scaffold00036-augustus-gene-1.33, g77145, augustus_masked-scaffold15825-abinit-gene-0.1, g75699, g4451, maker-scaffold04501-augustus-gene-0.20, augustus_masked-scaffold02217-abinit-gene-0.2, g74523, augustus_masked-scaffold03726-abinit-gene-0.4, g12385,
g24152, g58235, maker-scaffold03253-snap-gene-0.20, snap_masked-scaffold06397-abinit-gene-0.4, augustus_masked-scaffold10014-abinit-gene-0.0, g48238, g45454, g26438, g75667, maker-scaffold04757-snap-gene-0.18, maker-scaffold11826-augustus-gene-0.3, augustus_masked-scaffold09013-abinit-gene-0.2, g28533, augustus_masked-scaffold07642-abinit-gene-0.2, g24654, g63849, g45274, maker-scaffold00158-snap-gene-1.51, maker-scaffold05694-snap-gene-0.22, g72907, g43153, maker-scaffold01897-snap-gene-0.21, maker-scaffold21682-snap-gene-0.5, augustus_masked-scaffold07981-abinit-gene-0.0, g52179,
g21378, g30523, g64619, maker-scaffold15890-augustus-gene-0.3, g61545, g45468, augustus_masked-scaffold11862-abinit-gene-0.1, snap_masked-scaffold09632-abinit-gene-0.3, augustus_masked-scaffold14610-abinit-gene-0.0, g39950, maker-scaffold01179-augustus-gene-0.44, maker-scaffold00139-augustus-gene-1.25, maker-scaffold02839-augustus-gene-0.19, maker-scaffold04868-snap-gene-0.17, g22112, g69225, maker-scaffold02350-snap-gene-0.30, augustus_masked-scaffold01347-abinit-gene-0.12, maker-scaffold00109-snap-gene-1.30, g12237, g127, g22497, maker-scaffold00699-snap-gene-0.66, g36731, maker-scaffold07450-augustus-gene-0.11,
g76184, g6707, g18349, maker-scaffold02096-snap-gene-0.27, maker-scaffold03843-augustus-gene-0.15, maker-scaffold03170-augustus-gene-0.21, g25136, g62869, snap_masked-scaffold05529-abinit-gene-0.5, g16099, g7523, g77625, g58593, g31113, maker-scaffold01976-snap-gene-0.35, g37316, g54053, maker-scaffold02213-snap-gene-0.37, g53762, g20513, g20542, g15284, maker-scaffold01031-snap-gene-0.24, maker-scaffold02026-augustus-gene-0.19, g26745,
g1961, g3816, g35641, g25413, g71656, g47500, maker-scaffold01251-augustus-gene-0.37, maker-scaffold00236-snap-gene-0.28, g27046, g43193, g29748, g15917, g5762, g42443, augustus_masked-scaffold03563-abinit-gene-0.0, g50142, g7214, g15107, maker-scaffold09054-snap-gene-0.16, g46256, g67881, g16305, g47647, g49190, g3213,
g11968, g45055, maker-scaffold00514-snap-gene-1.15, maker-scaffold02385-augustus-gene-0.18, g14035, maker-scaffold25212-snap-gene-0.4, g31321, maker-scaffold00120-augustus-gene-0.23, g17902, augustus_masked-scaffold15438-abinit-gene-0.0, g23528, g74855, augustus_masked-scaffold04937-abinit-gene-0.1, g55754, maker-scaffold07294-snap-gene-0.8, g15319, g13296, g79851, g60570, maker-scaffold01163-augustus-gene-0.28, maker-scaffold12087-augustus-gene-0.4, g56718, g53383, maker-scaffold02855-augustus-gene-0.11, g20472,
maker-scaffold00754-snap-gene-0.39, g68832, g54310, augustus_masked-scaffold00406-abinit-gene-0.9, augustus_masked-scaffold01515-abinit-gene-0.11, g55197, g57709, augustus_masked-scaffold08404-abinit-gene-0.3, snap_masked-scaffold05341-abinit-gene-0.18, g15955, maker-scaffold00033-snap-gene-1.44, g44502, g40970, augustus_masked-scaffold02731-abinit-gene-0.0, maker-scaffold17420-snap-gene-0.5, maker-scaffold08244-snap-gene-0.19, g6051, g31146, g45477, g74246, g17492, g36308, g69118, g56426, maker-scaffold00948-snap-gene-0.47,
maker-scaffold18070-snap-gene-0.2, g75921, g17621, maker-scaffold00985-augustus-gene-0.41, g21819, maker-scaffold01193-snap-gene-0.40, g58433, maker-scaffold11940-snap-gene-0.6, g55953, g16298, g67096, g39925, g28639, maker-scaffold00237-augustus-gene-1.14, g6766, g44995, g53736, maker-scaffold07461-augustus-gene-0.15, maker-scaffold00098-snap-gene-0.34, maker-scaffold09543-snap-gene-0.7, maker-scaffold04230-snap-gene-0.20, maker-scaffold03370-snap-gene-0.26, maker-scaffold11061-augustus-gene-0.17, g39562, g56143,
g73424, g24092, g37085, g14881, g68769, maker-scaffold01033-snap-gene-0.30, g17935, maker-scaffold00690-augustus-gene-0.46, g57525, g49442, g40019, g41711, g60868, maker-scaffold01181-snap-gene-0.52, g3663, g41343, maker-scaffold03980-augustus-gene-0.14, g1280, augustus_masked-scaffold00682-abinit-gene-0.7, maker-scaffold09015-augustus-gene-0.10, augustus_masked-scaffold05617-abinit-gene-0.1, g52017, maker-scaffold00257-snap-gene-0.45, g6266, g5568,
g58172, g52302, maker-scaffold09255-augustus-gene-0.14, g11326, snap_masked-scaffold16595-abinit-gene-0.3, g32349, maker-scaffold05153-augustus-gene-0.11, g66262, g21192, g32299, maker-scaffold03772-snap-gene-0.17, g35601, g38209, g14175, maker-scaffold00188-snap-gene-0.46, g41080, maker-scaffold04336-snap-gene-0.28, g53696, g41947, g779, g52696, g6608, maker-scaffold04790-snap-gene-0.21, g10011, g30338,
g71612, g27691, maker-scaffold09212-augustus-gene-0.4, maker-scaffold04490-augustus-gene-0.13, g41442, g71683, snap_masked-scaffold03348-abinit-gene-0.15, g49508, maker-scaffold00245-augustus-gene-0.23, g21771, snap_masked-scaffold03468-abinit-gene-0.20, maker-scaffold00177-snap-gene-1.36, g54589, g49873, augustus_masked-scaffold01103-abinit-gene-0.11, g55205, g66592, g51481, g10466, maker-scaffold05863-snap-gene-0.18, g6979, maker-scaffold06544-augustus-gene-0.16, maker-scaffold05438-augustus-gene-0.7, g72050, maker-scaffold00094-snap-gene-1.47,
g53665, g33976, maker-scaffold03703-augustus-gene-0.18, g5946, g24588, g64302, g32981, g61636, g30315, g62933, g65024, maker-scaffold02621-augustus-gene-0.24, g68622, g45383, g12481, snap_masked-scaffold10038-abinit-gene-0.5, g59012, maker-scaffold00691-snap-gene-0.27, g21243, maker-scaffold02530-augustus-gene-0.31, g67795, g55901, maker-scaffold05946-augustus-gene-0.9, maker-scaffold08326-augustus-gene-0.6, maker-scaffold13082-snap-gene-0.8,
augustus_masked-scaffold01859-abinit-gene-0.5, g47708, g11486, maker-scaffold02675-snap-gene-0.18, g10881, g63028, maker-scaffold02001-augustus-gene-0.17, g78360, maker-scaffold08217-augustus-gene-0.6, g1759, maker-scaffold03752-augustus-gene-0.18, g3976, g33452, g1392, g16116, g8065, g15681, augustus_masked-scaffold02728-abinit-gene-0.7, augustus_masked-scaffold01016-abinit-gene-0.13, g42401, augustus_masked-scaffold09920-abinit-gene-0.2, g40437, maker-scaffold02715-snap-gene-0.23, augustus_masked-scaffold22805-abinit-gene-0.1, g56920,
augustus_masked-scaffold05725-abinit-gene-0.7, maker-scaffold17361-snap-gene-0.6, g49726, maker-scaffold00844-augustus-gene-0.27, g20194, g48709, g18040, g26526, augustus_masked-scaffold03385-abinit-gene-0.2, g54467, augustus_masked-scaffold00275-abinit-gene-1.2, maker-scaffold00221-snap-gene-1.27, snap_masked-scaffold05318-abinit-gene-0.14, augustus_masked-scaffold09634-abinit-gene-0.0, maker-scaffold01504-augustus-gene-0.46, g25179, augustus_masked-scaffold06872-abinit-gene-0.1, snap_masked-scaffold07554-abinit-gene-0.4, g30002, g9507, augustus_masked-scaffold21451-abinit-gene-0.0, maker-scaffold06512-augustus-gene-0.10, g26123, augustus_masked-scaffold01996-abinit-gene-0.7, augustus_masked-scaffold08696-abinit-gene-0.4,
g5904, g29885, maker-scaffold06940-snap-gene-0.8, g28315, augustus_masked-scaffold10501-abinit-gene-0.0, g74578, maker-scaffold06412-snap-gene-0.19, snap_masked-scaffold00565-abinit-gene-1.10, g8787, g16991, g66445, g74259, g63562, g25867, g50939, g49353, g53737, maker-scaffold02864-snap-gene-0.26, g51070, g7689, g41430, g24117, g55682, g3771, g51648,
maker-scaffold03399-augustus-gene-0.12, g730, maker-scaffold20063-augustus-gene-0.3, augustus_masked-scaffold09813-abinit-gene-0.0, g32954, snap_masked-scaffold00163-abinit-gene-0.38, g36555, maker-scaffold01737-snap-gene-0.29, maker-scaffold19274-augustus-gene-0.3, g14655, g61765, g6391, g49011, g5458, g11180, maker-scaffold00960-snap-gene-0.44, g20176, g51936, maker-scaffold08029-snap-gene-0.19, g24171, g5336, g65724, g8596, g35213, g38277,
g34527, g12958, g11980, g38415, g57244, maker-scaffold05013-augustus-gene-0.7, g14041, g44217, g8079, g2259, g28436, maker-scaffold00637-augustus-gene-0.44, g17266, g57206, g29042, maker-scaffold11389-augustus-gene-0.2, g23201, augustus_masked-scaffold00406-abinit-gene-0.13, g55347, g51476, g9024, augustus_masked-scaffold07943-abinit-gene-0.4, g4604, g64537, g26559,
g3699, g57720, augustus_masked-scaffold14194-abinit-gene-0.0, g44911, maker-scaffold18715-augustus-gene-0.2, augustus_masked-scaffold00042-abinit-gene-0.11, g8725, g8317, g21961, augustus_masked-scaffold13077-abinit-gene-0.1, maker-scaffold05517-snap-gene-0.16, augustus_masked-scaffold02527-abinit-gene-0.2, g76388, g30535, g73081, g48381, augustus_masked-scaffold02749-abinit-gene-0.4, g20127, g13673, maker-scaffold02996-augustus-gene-0.18, g53168, g51057, g39465, maker-scaffold12028-snap-gene-0.4, maker-scaffold01252-snap-gene-0.49,
maker-scaffold00698-snap-gene-0.37, g23368, g63892, g55616, g1220, g48193, maker-scaffold00887-augustus-gene-0.40, g38673, g27318, augustus_masked-scaffold03012-abinit-gene-0.4, g19848, augustus_masked-scaffold01600-abinit-gene-0.4, g53410, g23933, g20889, g10805, maker-scaffold00390-augustus-gene-1.15, g48544, g25022, g48815, g23028, g6718, g42933, maker-scaffold07186-augustus-gene-0.12, g1658,
g25891, maker-scaffold00436-augustus-gene-1.7, g65701, g50896, maker-scaffold03463-augustus-gene-0.17, g17907, maker-scaffold05853-augustus-gene-0.11, g56977, augustus_masked-scaffold00326-abinit-gene-0.11, snap_masked-scaffold20713-abinit-gene-0.1, maker-scaffold30053-snap-gene-0.5, snap_masked-scaffold02239-abinit-gene-0.14, g2728, maker-scaffold03656-snap-gene-0.18, g63711, maker-scaffold00698-augustus-gene-0.35, augustus_masked-scaffold24605-abinit-gene-0.0, g61688, augustus_masked-scaffold03898-abinit-gene-0.3, maker-scaffold02246-snap-gene-0.23, g6404, maker-scaffold12625-augustus-gene-0.12, g52834, g4146, augustus_masked-scaffold05814-abinit-gene-0.0,
g9999, g61583, maker-scaffold01390-augustus-gene-0.32, g65263, g67466, maker-scaffold04907-augustus-gene-0.11, augustus_masked-scaffold00366-abinit-gene-0.13, maker-scaffold00672-augustus-gene-0.33, g41737, maker-scaffold14565-augustus-gene-0.4, maker-scaffold00057-augustus-gene-1.50, g31673, g49653, g63057, augustus_masked-scaffold00558-abinit-gene-1.0, g12180, g34077, g71960, g42134, maker-scaffold00871-augustus-gene-0.33, maker-scaffold06828-snap-gene-0.7, g63143, g23797, g69961, g17508,
g54932, g38098, g40974, g14016, maker-scaffold26874-augustus-gene-0.2, g65693, augustus_masked-scaffold01145-abinit-gene-0.2, augustus_masked-scaffold05795-abinit-gene-0.0, g29953, g42701, g63161, g20996, maker-scaffold11283-augustus-gene-0.9, g55322, g52167, g7134, g25400, g63761, g39698, maker-scaffold01783-snap-gene-0.30, g38195, g62633, g22788, g8328, augustus_masked-scaffold03908-abinit-gene-0.7,
g10253, maker-scaffold10426-snap-gene-0.8, g71388, g47184, maker-scaffold12904-augustus-gene-0.3, maker-scaffold01576-snap-gene-0.33, maker-scaffold07668-augustus-gene-0.10, g24535, g32451, g11560, g3317, g9525, g5288, maker-scaffold08571-augustus-gene-0.16, g28213, g61843, g8532, g11047, g41971, g40302, g65330, maker-scaffold15514-snap-gene-0.6, g42148, snap_masked-scaffold13914-abinit-gene-0.6, g61507,
maker-scaffold04206-snap-gene-0.32, g1131, g54340, g49370, g63484, maker-scaffold00303-snap-gene-0.52, maker-scaffold04666-snap-gene-0.8, g46693, snap_masked-scaffold00170-abinit-gene-1.14, g20025, maker-scaffold13838-snap-gene-0.5, snap_masked-scaffold05157-abinit-gene-0.17, g44055, g48110, g56865, maker-scaffold00302-snap-gene-0.45, maker-scaffold06585-augustus-gene-0.9, g42925, g62355, g48401, maker-scaffold03585-augustus-gene-0.24, g67527, g33639, g7095, augustus_masked-scaffold11928-abinit-gene-0.2,
augustus_masked-scaffold20167-abinit-gene-0.1, augustus_masked-scaffold25486-abinit-gene-0.0, maker-scaffold02648-snap-gene-0.14, g3916, g2957, g55837, maker-scaffold00196-augustus-gene-1.26, g57049, g63537, maker-scaffold08124-augustus-gene-0.10, g21223, g18554, g56503, maker-scaffold06646-augustus-gene-0.12, g51001, g33946, maker-scaffold00960-snap-gene-0.43, maker-scaffold07745-snap-gene-0.14, g9877, g38500, g23102, maker-scaffold02367-augustus-gene-0.20, g48855, maker-scaffold04966-augustus-gene-0.12, maker-scaffold01147-snap-gene-0.31,
snap_masked-scaffold11738-abinit-gene-0.6, g35515, g13113, g18168, g5921, g74230, g54850, maker-scaffold09852-snap-gene-0.10, g63839, g2594, g43946, g37881, g26592, g54359, augustus_masked-scaffold04884-abinit-gene-0.5, g33506, snap_masked-scaffold01010-abinit-gene-0.27, g64722, g36729, maker-scaffold10103-augustus-gene-0.9, g25261, augustus_masked-scaffold17314-abinit-gene-0.0, augustus_masked-scaffold00597-abinit-gene-0.20, maker-scaffold01430-snap-gene-0.46, augustus_masked-scaffold00932-abinit-gene-0.16
